Plant cellulose biosynthesis in Zostera marina

Class: Glycan metabolism. Proteins placed by automatic annotation (unreviewed entries).

Member: cellulose synthase (UDP-forming) (EC 2.4.1.12). Genes: ZOSMA_9G00140 (A0A0K9NH06), ZOSMA_63G00590 (A0A0K9NT16), ZOSMA_38G01220 (A0A0K9P4N1), ZOSMA_215G00330 (A0A0K9PK13), ZOSMA_16G01330 (A0A0K9PT05), ZOSMA_163G00250 (A0A0K9PU46), ZOSMA_12G00470 (A0A0K9PZ71), ZOSMA_10G00380 (A0A0K9Q5M7)
  [(1->4)-beta-D-glucosyl](n) + UDP-alpha-D-glucose = [(1->4)-beta-D-glucosyl](n+1) + UDP + H(+) [RHEA:19929]
